Chromatin organisation > post-translational histone modification > histone acetylation > NuA4 histone acetyltransferase complex > helicase component RVB
Sequoiadendron giganteum, MapMan bin assignment (PLAZA 5.0)

Identifier: 12.3.1.1.4
Parent bin: Chromatin organisation > post-translational histone modification > histone acetylation > NuA4 histone acetyltransferase complex

Genes assigned to this bin (1):
- SEGI_07638
